A KEGG organism pathway
Organism: Chlamydia psittaci 6BC (Prokaryotes > Bacteria > Chlamydiota > Chlamydia)
Derived from the reference map by orthology, which does not show that the pathway is active here.

Reaction sequence 1 (genes listed for only part of it):
1. D-Glyceraldehyde 3-phosphate + Pyruvate <=> 1-Deoxy-D-xylulose 5-phosphate. Pyruvate + D-Glyceraldehyde 3-phosphate <=> 1-Deoxy-D-xylulose 5-phosphate + CO2 (R05636, EC 2.2.1.7). Catalysed by 1-deoxy-D-xylulose-5-phosphate synthase: dxs (G5O_0341).
2. 1-Deoxy-D-xylulose 5-phosphate => 2-C-Methyl-D-erythritol 4-phosphate. 2-C-Methyl-D-erythritol 4-phosphate + NADP+ <=> 1-Deoxy-D-xylulose 5-phosphate + NADPH + H+ (R05688, EC 1.1.1.267). Catalysed by 1-deoxy-D-xylulose-5-phosphate reductoisomerase: dxr (G5O_0477).
3. 2-C-Methyl-D-erythritol 4-phosphate => 4-(Cytidine 5'-diphospho)-2-C-methyl-D-erythritol. 2-C-Methyl-D-erythritol 4-phosphate + CTP <=> 4-(Cytidine 5'-diphospho)-2-C-methyl-D-erythritol + Diphosphate (R05633, EC 2.7.7.60). Catalysed by 2-C-methyl-D-erythritol 4-phosphate cytidylyltransferase: G5O_0188.
4. 4-(Cytidine 5'-diphospho)-2-C-methyl-D-erythritol => 2-Phospho-4-(cytidine 5'-diphospho)-2-C-methyl-D-erythritol. 4-(Cytidine 5'-diphospho)-2-C-methyl-D-erythritol + ATP <=> 2-Phospho-4-(cytidine 5'-diphospho)-2-C-methyl-D-erythritol + ADP (R05634, EC 2.7.1.148). Catalysed by 4-diphosphocytidyl-2-C-methyl-D-erythritol kinase: ispE (G5O_0854).
5. 2-Phospho-4-(cytidine 5'-diphospho)-2-C-methyl-D-erythritol => 2-C-Methyl-D-erythritol 2,4-cyclodiphosphate. 2-Phospho-4-(cytidine 5'-diphospho)-2-C-methyl-D-erythritol <=> 2-C-Methyl-D-erythritol 2,4-cyclodiphosphate + CMP (R05637, EC 4.6.1.12). Catalysed by 2-C-methyl-D-erythritol 2,4-cyclodiphosphate synthase: ispF (G5O_0222).
6. 2-C-Methyl-D-erythritol 2,4-cyclodiphosphate => 1-Hydroxy-2-methyl-2-butenyl 4-diphosphate. 2-C-Methyl-D-erythritol 2,4-cyclodiphosphate + 2 Reduced ferredoxin <=> 1-Hydroxy-2-methyl-2-butenyl 4-diphosphate + H2O + 2 Oxidized ferredoxin (R08689, EC 1.17.7.1). Catalysed by (E)-4-hydroxy-3-methylbut-2-enyl-diphosphate synthase: ispG (G5O_0453). Alternatively: 1-Hydroxy-2-methyl-2-butenyl 4-diphosphate + H2O + Oxidized flavodoxin <=> 2-C-Methyl-D-erythritol 2,4-cyclodiphosphate + Reduced flavodoxin (R10859, EC 1.17.7.3). Catalysed by (E)-4-hydroxy-3-methylbut-2-enyl-diphosphate synthase: ispG.
7. 1-Hydroxy-2-methyl-2-butenyl 4-diphosphate => Isopentenyl diphosphate. 1-Hydroxy-2-methyl-2-butenyl 4-diphosphate + 2 Reduced ferredoxin + 2 H+ <=> Isopentenyl diphosphate + 2 Oxidized ferredoxin + H2O (R05884, EC 1.17.7.4). Catalysed by 4-hydroxy-3-methylbut-2-en-1-yl diphosphate reductase: ispH (G5O_0780).
8. Isopentenyl diphosphate <=> Dimethylallyl diphosphate. Reaction R01123. No gene is listed for this step.

Reaction sequence 2:
1. Dimethylallyl diphosphate + Isopentenyl diphosphate => Geranyl diphosphate. Dimethylallyl diphosphate + Isopentenyl diphosphate <=> Diphosphate + Geranyl diphosphate (R01658, EC 2.5.1.1). Catalysed by geranylgeranyl diphosphate synthase, type II: G5O_1061.
2. Geranyl diphosphate + Isopentenyl diphosphate => trans,trans-Farnesyl diphosphate. Geranyl diphosphate + Isopentenyl diphosphate <=> Diphosphate + trans,trans-Farnesyl diphosphate (R02003, EC 2.5.1.10). Catalysed by geranylgeranyl diphosphate synthase, type II: G5O_1061.
3. trans,trans-Farnesyl diphosphate + Isopentenyl diphosphate => Geranylgeranyl diphosphate. trans,trans-Farnesyl diphosphate + Isopentenyl diphosphate <=> Diphosphate + Geranylgeranyl diphosphate (R02061, EC 2.5.1.29). Catalysed by geranylgeranyl diphosphate synthase, type II: G5O_1061.

Further reactions:
- trans-Anhydromevalonate 5-phosphate => Isopentenyl phosphate. trans-Anhydromevalonate 5-phosphate <=> Isopentenyl phosphate + CO2 (R12895, EC 4.1.1.126). Catalysed by flavin prenyltransferase: G5O_0553.
- 1-Hydroxy-2-methyl-2-butenyl 4-diphosphate => Dimethylallyl diphosphate. Dimethylallyl diphosphate + 2 Oxidized ferredoxin + H2O <=> 1-Hydroxy-2-methyl-2-butenyl 4-diphosphate + 2 Reduced ferredoxin + 2 H+ (R08210, EC 1.17.7.4). Catalysed by 4-hydroxy-3-methylbut-2-en-1-yl diphosphate reductase: ispH.
- trans,trans-Farnesyl diphosphate => di-trans,poly-cis-Undecaprenyl diphosphate. trans,trans-Farnesyl diphosphate + 8 Isopentenyl diphosphate <=> di-trans,poly-cis-Undecaprenyl diphosphate + 8 Diphosphate (R06447, EC 2.5.1.31). Catalysed by undecaprenyl diphosphate synthase: uppS (G5O_0201).

The pathway described above: Terpenoid backbone biosynthesis - Chlamydia psittaci 6BC
KEGG pathway chb00900
Class: Metabolism > Metabolism of terpenoids and polyketides

Terpenoids, also known as isoprenoids, are a large class of natural products consisting of isoprene (C5) units. There are two biosynthetic pathways, the mevalonate pathway and the non-mevalonate pathway or the MEP/DOXP pathway, for the terpenoid building blocks: isopentenyl diphosphate (IPP) and dimethylallyl diphosphate (DMAPP). The action of prenyltransferases then generates higher-order building blocks: geranyl diphosphate (GPP), farsenyl diphosphate (FPP), and geranylgeranyl diphosphate (GGPP), which are the precursors of monoterpenoids (C10), sesquiterpenoids (C15), and diterpenoids (C20), respectively. Condensation of these building blocks gives rise to the precursors of sterols (C30) and carotenoids (C40). The MEP/DOXP pathway is absent in higher animals and fungi, but in green plants the MEP/DOXP and mevalonate pathways co-exist in separate cellular compartments. The MEP/DOXP pathway, operating in the plastids, is responsible for the formation of essential oil monoterpenes and linalyl acetate, some sesquiterpenes, diterpenes, and carotenoids and phytol. The mevalonate pathway, operating in the cytosol, gives rise to triterpenes, sterols, and most sesquiterpenes.
